Nicotinate and nicotinamide metabolism in Brucella pinnipedialis (strain NCTC 12890 / BCCN 94-73 / B2/94)
Subsystem of Path2Models BMID000000140213, a genome-scale metabolic model of Brucella pinnipedialis (strain NCTC 12890 / BCCN 94-73 / B2/94). It holds 23 reactions and 22 genes.
The model assigns no subsystems; reactions are grouped by the KEGG pathway of their KEGG reaction, so a group may be only a fragment of its pathway. Arrows are two-way because the pipeline did not curate directions.

1. L-aspartate:oxygen oxidoreductase (MNXR55085_i), EC 1.4.3.16
   H(+) + hydrogen peroxide + Iminoaspartate <-> dioxygen + L-aspartate(1-)  (intracellular)
   Genes: MetaCyc_GJF0_1959_MONOMER
   KEGG R00481

2. 2,5-dihydroxypyridine:oxygen 5,6-oxidoreductase (MNXR4551_i), EC 1.13.11.9
   H(+) + N-formylmaleamate <-> dioxygen + pyridine-2,5-diol  (intracellular)
   KEGG R09125

3. 6-hydroxy-3-succinoylpyridine hydrolase (MNXR61159_i), EC 1.14.13.163, 3.7.1.-
   2 H(+) + 2 NADH(2-) + dioxygen + 4-(6-hydroxypyridin-3-yl)-4-oxobutanoate <-> 4-oxobutanoate + H2O + 2 NAD(+) + pyridine-2,5-diol  (intracellular)
   KEGG R09472

4. deamido-NAD+:ammonia ligase (AMP-forming) (MNXR3769_i), EC 6.3.1.5, 6.3.5.1
   H(+) + diphosphate(3-) + AMP + NAD(+) <-> NH4(+) + ATP + deamido-NAD(2-)  (intracellular)
   Genes: BPI_I1055 or MetaCyc_GJF0_1053_MONOMER
   KEGG R00189

5. Deamino-NAD+ nucleotidohydrolase (MNXR1659_i), EC 3.6.1.22, 3.6.1.9
   H2O + deamido-NAD(2-) <-> 2 H(+) + AMP + nicotinate beta-D-ribonucleotide  (intracellular)
   Genes: BPI_I37
   KEGG R03004

6. ATP:nicotinamide-nucleotide adenylyltransferase (MNXR3836_i), EC 2.7.7.1, 2.7.7.18
   H(+) + nicotinate beta-D-ribonucleotide + ATP <-> diphosphate(3-) + deamido-NAD(2-)  (intracellular)
   Genes: BPI_I1898 or MetaCyc_GJF0_1896_MONOMER
   KEGG R03005

7. Deamido-NAD+:L-glutamine amido-ligase (AMP-forming) (MNXR33034_i), EC 6.3.1.5, 6.3.5.1
   H2O + ATP + deamido-NAD(2-) + L-glutamine zwitterion <-> H(+) + diphosphate(3-) + AMP + NAD(+) + L-glutamate  (intracellular)
   Genes: BPI_I1055 or MetaCyc_GJF0_1053_MONOMER
   KEGG R00257

8. NAD+ phosphohydrolase (MNXR3745_i), EC 3.6.1.22, 3.6.1.9, 6.5.1.2
   H2O + NAD(+) <-> 2 H(+) + AMP + beta-nicotinamide D-ribonucleotide  (intracellular)
   Genes: BPI_I37 or MetaCyc_GJF0_37_MONOMER
   KEGG R00103

9. ATP:nicotinamide-nucleotide adenylyltransferase (MNXR3827_i), EC 2.7.7.1, 2.7.7.18
   H(+) + ATP + beta-nicotinamide D-ribonucleotide <-> diphosphate(3-) + NAD(+)  (intracellular)
   Genes: BPI_I1898
   KEGG R00137

10. ATP:NAD+ 2'-phosphotransferase (MNXR3759_i), EC 2.7.1.23
   H(+) + NADP(+) + ADP <-> ATP + NAD(+)  (intracellular)
   Genes: BPI_I977 or BPI_II1027 or BPI_II1028 or BPI_II1029 or MetaCyc_GJF0_975_MONOMER
   KEGG R00104

11. NADPH:NAD+ oxidoreductase (MNXR3771_i), EC 1.6.1.1, 1.6.1.2
   NADPH + NAD(+) <-> NADH(2-) + NADP(+)  (intracellular)
   Genes: BPI_II1027 or BPI_II1028 or BPI_II1029 or BPI_I977 or MetaCyc_GJF0_3267_MONOMER or MetaCyc_GJF0_3268_MONOMER or MetaCyc_GJF0_3269_MONOMER
   KEGG R00112

12. NADP+ 2'-phosphohydrolase (MNXR3767_i), EC 3.1.3.-
   H2O + NADP(+) <-> NAD(+) + phosphate  (intracellular)
   KEGG R00118

13. NAD nucleosidase, mitochondrial (MNXR3760_i), EC 3.2.2.5, 3.2.2.6, 3.5.1.-
   H2O + NAD(+) <-> H(+) + nicotinamide + ADP-D-ribose  (intracellular)
   KEGG R00102

14. Nicotinamide amidohydrolase (MNXR3835_i), EC 3.5.1.19
   H2O + nicotinamide <-> NH4(+) + nicotinate  (intracellular)
   Genes: BPI_I1516 or MetaCyc_GJF0_2339_MONOMER or MetaCyc_GJF0_606_MONOMER
   KEGG R01268

15. Nicotinate D-ribonucleotide:diphosphate phosphoribosyltransferase (MNXR55749_i), EC 2.4.2.11
   H(+) + nicotinate + 5-phosphoribosyl diphosphate <-> diphosphate(3-) + nicotinate beta-D-ribonucleotide  (intracellular)
   Genes: BPI_I113 or MetaCyc_GJF0_113_MONOMER
   KEGG R01724

16. Nicotinamide-D-ribonucleotide amidohydrolase (MNXR3828_i), EC 3.5.1.42
   H2O + beta-nicotinamide D-ribonucleotide <-> NH4(+) + nicotinate beta-D-ribonucleotide  (intracellular)
   Genes: MetaCyc_GJF0_1166_MONOMER
   KEGG R02322

17. maleamate amidohydrolase (MNXR3386_i), EC 3.5.1.107
   H2O + maleamate <-> maleate(2-) + NH4(+)  (intracellular)
   KEGG R03540

18. Maleate cis-trans-isomerase (MNXR3385_i), EC 5.2.1.1
   fumarate(2-) <-> maleate(2-)  (intracellular)
   KEGG R01087

19. Nicotinate-nucleotide:pyrophosphate phosphoribosyltransferase (carboxylating) (MNXR55770_i), EC 2.4.2.19
   2 H(+) + 5-phosphoribosyl diphosphate + quinolinate(2-) <-> diphosphate(3-) + CO(2) + nicotinate beta-D-ribonucleotide  (intracellular)
   KEGG R03348

20. N-ribosylnicotinamide ribohydrolase (MNXR56074_i), EC 3.2.2.1, 3.2.2.3
   H(+) + nicotinamide + beta-D-ribose <-> beta-nicotinamide D-riboside + H2O  (intracellular)
   Genes: BPI_II6
   KEGG R01273

21. Nicotinamide D-ribonucleotide phosphoribohydrolase (MNXR55768_i), EC 3.2.2.14
   H2O + beta-nicotinamide D-ribonucleotide <-> H(+) + nicotinamide + D-ribose 5-phosphate  (intracellular)
   KEGG R01270

22. glycerone phosphate:iminosuccinate alkyltransferase (cyclizing) (MNXR55871_i), EC 2.5.1.72
   Iminoaspartate + glycerone phosphate <-> 2 H2O + quinolinate(2-) + phosphate  (intracellular)
   KEGG R04292

23. N-formylmaleamic acid amidohydrolase (MNXR3811_i), EC 3.5.1.106
   H2O + N-formylmaleamate <-> H(+) + formate + maleamate  (intracellular)
   KEGG R09126

Genes: BPI_I37, BPI_I1898, MetaCyc_GJF0_1896_MONOMER, BPI_I1055, MetaCyc_GJF0_1053_MONOMER, BPI_I113, MetaCyc_GJF0_113_MONOMER, BPI_I1516, MetaCyc_GJF0_2339_MONOMER, MetaCyc_GJF0_606_MONOMER, MetaCyc_GJF0_37_MONOMER, BPI_II6, BPI_I977, BPI_II1027, BPI_II1028, BPI_II1029, MetaCyc_GJF0_975_MONOMER, MetaCyc_GJF0_3267_MONOMER, MetaCyc_GJF0_3268_MONOMER, MetaCyc_GJF0_3269_MONOMER, MetaCyc_GJF0_1166_MONOMER, MetaCyc_GJF0_1959_MONOMER